Was
Organism: Rattus norvegicus (translated from human by orthology)
Identifier: B0BN43

Regulation collected from pathway and interaction resources:
Cdc42 activates Was [ACSN, BioGRID, Cui2007, DIP, HINT, HPRD, IntAct, KEGG, LMPID, Lit-BM-17, NetPath, REACH, SIGNOR, SPIKE, Sparser, Wang; PMID 10461188, 10467124, 10511705, 10559936, 10613909, 10934474, 10940259, 11248548, 11340065, 11413130, 11950587, 15003621, 15020669, 15713627, 16293614, 18719708, 8625410, 10724160, 8643625, 10360578, 10360579, 10684602, 10713100, 22252508, 25502805, 28539360, 9422512, 9660763, 10068673, 10802735, 12235133, 12769846, 15361624, 9742969, 20936779, 31515488, 7493928, 8805223, 9601050, 15075243, 10747096, 25758716, 27871158, 16189514]
Hck (Tyrosine-protein kinase HCK) activates Was [HINT, HPRD, HPRD-phos, IntAct, PhosphoNetworks, PhosphoPoint, PhosphoSite, SIGNOR, SPIKE, Sparser, dbPTM, iPTMnet, phosphoELM; PMID 12029088, 19234535, 10068673, 12235133, 12769846, 16497976, 18088087, 19901323, 9742969, 12769847, 15592455, 14707117, 17145710, 18083107, 19690332]
Fyn activates Was [BioGRID, DOMINO, HINT, HPRD, IntAct, NetPath, PhosphoPoint, SIGNOR, SPIKE, Sparser, Wang, dbPTM, iPTMnet; PMID 10532312, 12431372, 7565724, 14707117, 8805332, 10224664, 25709608, 16713569, 12235133, 15592455, 18083107, 18088087, 19690332]
Btk activates Was [HINT, HPRD, HPRD-phos, InnateDB, PhosphoNetworks, PhosphoPoint, PhosphoSite, Reactome, SIGNOR, Sparser, iPTMnet, phosphoELM; PMID 10068673, 10590061, 8892607, 9742969, 12235133, 12769846, 16497976, 18088087, 19901323, 12769847, 15592455, 14707117]
Csnk2a1 (Casein kinase II subunit alpha) activates Was [HPRD, HPRD-phos, PhosphoNetworks, PhosphoPoint, PhosphoSite, SIGNOR, SPIKE, iPTMnet, phosphoELM; PMID 12769847, 18088087, 10068673, 12235133, 12769846, 15592455, 9742969, 17145710]
Fgr (Tyrosine-protein kinase Fgr) acts on Was [DOMINO, HINT, HPRD, PhosphoPoint, SPIKE; PMID 7565724, 10358777, 8805332, 8824280]
Nck1 activates Was [BioGRID, DIP, DOMINO, HPRD, InnateDB, NetPath, SPIKE, Wang; PMID 10747096, 7565724, 11340081, 16189514]
Src (Proto-oncogene tyrosine-protein kinase Src) acts on Was [HINT, HPRD, Li2012, PhosphoPoint, REACH, SPIKE, Sparser; PMID 8805332, 8824280, 22279563, 16713569]
Lck acts on Was [BioGRID, DOMINO, HINT, HPRD, PhosphoSite, REACH, Sparser, iPTMnet, phosphoELM; PMID 16293614, 16107303, 15699074]
A6HDR3 acts on Was [HINT, HPRD, PhosphoPoint; PMID 8810341, 8892607]
Csnk2a2 activates Was [HPRD, HPRD-phos, PhosphoPoint, PhosphoSite, SIGNOR, iPTMnet, phosphoELM; PMID 12769847, 18088087]
Lcp2 activates Was [HPRD, NetPath, SPIKE, Wang; PMID 10747096, 16189514]
Alk acts on Was [RLIMS-P, Sparser, iPTMnet; PMID 27694894]
Lyn (Tyrosine-protein kinase Lyn) activates Was [HPRD, PhosphoSite, SIGNOR, iPTMnet, phosphoELM; PMID 17890224]
Tec acts on Was [HPRD, Li2012, PhosphoPoint; PMID 8892607]
Signalling regulators without a cited paper, each acts on Was: Abl1 [HPRD, PhosphoSite, iPTMnet, phosphoELM]
Signalling regulators without a cited paper, each activates Was: Baiap2 [KEGG]; Csf1, Grap2, Lat, Pikfyve, Pip4k2b, Pip5k1a, Pip5k1b, Pip5k1c, Vav1 [Wang]
A0A8I5ZY95 induces transcription of Was [RegNetwork, TRED, TRRUST, DoRothEA confidence A; PMID 10066431]
Ets1 induces transcription of Was [PAZAR, RegNetwork, TRED, TRRUST, DoRothEA confidence A; PMID 10066431]
Sp1 (Transcription factor Sp1) induces transcription of Was [TRRUST, DoRothEA confidence D; PMID 10066431]
Spi1 induces transcription of Was [ARACNe-GTEx, RegNetwork, TRED, TRRUST, DoRothEA confidence A; PMID 10066431]
Binding partners, no direction known: A0A8I5Y5L2 [HPRD, SPIKE; PMID 8643625, 16189514, 8805223]; A0A8I6AJB8 [ELM, HPRD, LMPID, Lit-BM-17; PMID 12213210, 15265696, 16055720, 21988832]; A6I5C4 [HPRD, SPIKE; PMID 10358777, 16713569]; Actc1 [HPRD, SPIKE; PMID 12029088, 16189514]; Arhgap1 [HPRD, SPIKE; PMID 8805223, 16189514]; Crkl [HPRD, NetPath, Wang; PMID 11313252, 12504004]; Fyb1 [HPRD, NetPath, Wang; PMID 10747096]; Gas7 [DOMINO, SPIKE; PMID 16055720, 16713569]; Grb2 [HINT, HPRD, InnateDB, SPIKE; PMID 10590061, 8805332, 8892607, 9307968, 10224664, 16713569]; Itsn2 [HINT, HPRD, Lit-BM-17; PMID 11748279, 22558309]; Plcg1 [HINT, HPRD, SPIKE; PMID 8805332, 8824280, 8892607, 16713569]; Pstpip1 [HINT, HPRD, NetPath, SPIKE, Wang; PMID 11313252, 14707117, 9488710, 16189514]; Rhoj [HINT, HPRD; PMID 10967094, 14521508]; Trip10 [HINT, HPRD, Lit-BM-17, SPIKE; PMID 10713100, 16713569]; Vasp [HINT, HPRD, SPIKE, Wang; PMID 11598004, 16055720, 16189514]; Was [DIP, HINT, HPRD, IntAct, NetPath; PMID 18650809, 10724160, 12769847, 10747096, 14707117, 19643989]; Wbp4 [DOMINO, SPIKE; PMID 16055720]; Wipf1 [HINT, HPRD, HuRI, IntAct, Lit-BM-17, NetPath, SPIKE, Wang; PMID 10202051, 12591280, 16055720, 16488394, 17213309, 19805221, 19817875, 9405671, 9694849, 21988832, 25416956, 12504004, 19643989, 16189514]; Zap70 [NetPath, Wang; PMID 12504004]